# Arrhythmogenic right ventricular cardiomyopathy - Hylobates moloch (silvery gibbon)
KEGG pathway hmh05412
Organism: Hylobates moloch (silvery gibbon) (Eukaryotes > Animals > Mammals > Primates)
Genes are placed on KEGG's reference pathway by orthology. The organism may not use every step.
Class: Human Diseases > Cardiovascular disease

Interactions and regulation (reference wiring, genes placed by orthology):
- LAMA1/LAMA2 binds DAG1.
- DAG1 binds DAG1.
- SSPN binds the complex of SGCD + SGCG/SGCZ + SGCB + SGCA/SGCE.
- The complex of SGCD + SGCG/SGCZ + SGCB + SGCA/SGCE binds DAG1.
- DMD binds DAG1.
- CAV3 binds NOS1.
- NOS1 binds the complex of SNTA1 group (SNTA1, SNTB2, SNTB1, 116470609 [SNTB]) + DTNA + DMD.
- Calcium cation activates RYR2.
- CDH2 binds CDH2.
- CTNNB1 activates TCF7 group (TCF7, TCF7L1, TCF7L2, LEF1).
- JUP activates TCF7 group.
- DSC2 has lost its interaction with DSC2.
- DSG2 has lost its interaction with DSG2.
- DSC2 has lost its interaction with DSG2.
- GJA1/116470954 [GJA1] binds GJA1/116470954 [GJA1].
- DSG2 has lost its interaction with DSC2.

Genes:
- CTNNB1 (116473623): catenin beta-1 isoform X1 [K02105]
- TCF7 (116471505): LOW QUALITY PROTEIN: transcription factor 7 [K02620]
- TCF7L1 (116483590): transcription factor 7-like 1 isoform X2 [K04490]
- TCF7L2 (116483446): transcription factor 7-like 2 isoform X12 [K04491]
- LEF1 (116479176): lymphoid enhancer-binding factor 1 isoform X1 [K04492]
- CACNA1C (116472525): voltage-dependent L-type calcium channel subunit alpha-1C isoform X1 [K04850]
- CACNA1D (116473372): voltage-dependent L-type calcium channel subunit alpha-1D isoform X9 [K04851]
- CACNA1F (116811686): voltage-dependent L-type calcium channel subunit alpha-1F isoform X1 [K04853]
- CACNA1S (116457338): voltage-dependent L-type calcium channel subunit alpha-1S [K04857]
- CACNA2D1 (116814159): voltage-dependent calcium channel subunit alpha-2/delta-1 isoform X1 [K04858]
- CACNA2D2 (116473437): voltage-dependent calcium channel subunit alpha-2/delta-2 isoform X3 [K04859]
- CACNA2D3 (116473364): LOW QUALITY PROTEIN: voltage-dependent calcium channel subunit alpha-2/delta-3 [K04860]
- CACNA2D4 (116472522): voltage-dependent calcium channel subunit alpha-2/delta-4 isoform X1 [K04861]
- CACNB1 (116474744): voltage-dependent L-type calcium channel subunit beta-1 isoform X1 [K04862]
- CACNB2 (116476036): voltage-dependent L-type calcium channel subunit beta-2 isoform X1 [K04863]
- CACNB3 (116462038): voltage-dependent L-type calcium channel subunit beta-3 isoform X1 [K04864]
- CACNB4 (116810802): voltage-dependent L-type calcium channel subunit beta-4 isoform X1 [K04865]
- CACNG1 (116483438): voltage-dependent calcium channel gamma-1 subunit [K04866]
- CACNG2 (116458425): voltage-dependent calcium channel gamma-2 subunit [K04867]
- CACNG3 (116471148): voltage-dependent calcium channel gamma-3 subunit isoform X1 [K04868]
- CACNG4 (116483811): voltage-dependent calcium channel gamma-4 subunit [K04869]
- CACNG5 (116483824): voltage-dependent calcium channel gamma-5 subunit isoform X2 [K04870]
- CACNG6 (116479704): voltage-dependent calcium channel gamma-6 subunit isoform X1 [K04871]
- CACNG7 (116479167): voltage-dependent calcium channel gamma-7 subunit isoform X1 [K04872]
- CACNG8 (116479595): voltage-dependent calcium channel gamma-8 subunit [K04873]
- RYR2 (116458053): ryanodine receptor 2 isoform X6 [K04962]
- LAMA1 (116468730): laminin subunit alpha-1 [K05637]
- LAMA2 (116476913): laminin subunit alpha-2 [K05637]
- CTNNA3 (116458550): catenin alpha-3 [K05691]
- CTNNA1 (116471560): catenin alpha-1 isoform X1 [K05691]
- CTNNA2 (116483784): catenin alpha-2 isoform X3 [K05691]
- ACTG1 (116483336): actin, cytoplasmic 2 [K05692]
- ACTB (116810841): actin, cytoplasmic 1 [K05692]
- ITGB1 (116461858): integrin beta-1 [K05719]
- 116464198: sodium/calcium exchanger 2 isoform X1 [K05849]
- 116464199: sodium/calcium exchanger 2 isoform X1 [K05849]
- SLC8A1 (116483403): sodium/calcium exchanger 1 [K05849]
- SLC8A3 (116484728): sodium/calcium exchanger 3 isoform X1 [K05849]
- ATP2A3 (116458509): sarcoplasmic/endoplasmic reticulum calcium ATPase 3 isoform X1 [K05853; EC 7.2.2.10]
- ATP2A1 (116470186): sarcoplasmic/endoplasmic reticulum calcium ATPase 1 isoform X2 [K05853; EC 7.2.2.10]
- ATP2A2 (116477947): sarcoplasmic/endoplasmic reticulum calcium ATPase 2 [K05853; EC 7.2.2.10]
- DAG1 (116473457): dystroglycan 1 [K06265]
- ITGA2B (116474939): integrin alpha-IIb [K06476]
- ITGA1 (116462304): integrin alpha-1 [K06480]
- ITGA2 (116462272): integrin alpha-2 [K06481]
- ITGA3 (116474657): integrin alpha-3 isoform X2 [K06482]
- ITGA4 (116810585): integrin alpha-4 [K06483]
- ITGA5 (116480965): integrin alpha-5 [K06484]
- ITGA6 (116810655): integrin alpha-6 isoform X3 [K06485]
- ITGAV (116810565): integrin alpha-V isoform X1 [K06487]
- ITGB3 (116475015): integrin beta-3 [K06493]
- ITGB4 (116484080): integrin beta-4 [K06525]
- ITGA7 (116480953): integrin alpha-7 isoform X2 [K06583]
- ITGA8 (116474495): integrin alpha-8 [K06584]
- ITGA9 (116473673): integrin alpha-9 [K06585]
- ITGA10 (116467997): integrin alpha-10 [K06586]
- ITGA11 (116482335): integrin alpha-11 [K06587]
- ITGB5 (116466843): integrin beta-5 isoform X1 [K06588]
- ITGB6 (116810755): integrin beta-6 [K06589]
- ITGB7 (116481014): integrin beta-7 [K06590]
- ITGB8 (116813251): integrin beta-8 [K06591]
- CDH2 (116468645): cadherin 2, type 1, N-cadherin [K06736]
- 116470954: LOW QUALITY PROTEIN: gap junction alpha-1 protein-like [K07372]
- GJA1 (116471524): gap junction alpha-1 protein [K07372]
- DSG2 (116468639): desmoglein 2 [K07597]
- DSC2 (116468640): desmocollin-2 isoform X1 [K07601]
- DES (116810260): desmin [K07610]
- JUP (116474838): junction plakoglobin [K10056]
- DMD (116811023): dystrophin [K10366]
- DSP (116459683): desmoplakin [K10381]
- SGCD (116471762): delta-sarcoglycan [K12563]
- SGCG (116467156): gamma-sarcoglycan [K12564]
- SGCA (116474650): alpha-sarcoglycan [K12565]
- SGCB (116467295): beta-sarcoglycan [K12566]
- EMD (116812165): emerin [K12569]
- LMNA (116469292): lamin A/C [K12641]
- PKP2 (116472821): plakophilin 2 [K12642]
- CAV3 (116466693): caveolin-3 [K12959]
- NOS1 (116477857): nitric oxide synthase 1 isoform X2 [K13240; EC 1.14.13.39]
- ACTN2 (116457544): alpha-actinin-2 isoform X1 [K21073]
- ACTN3 (116469053): LOW QUALITY PROTEIN: alpha-actinin-3 [K21073]
- SSPN (116472792): sarcospan [K22194]
- SNTA1 (116460838): alpha-syntrophin [K24063]
- 116470609: beta-syntrophin [K24064]
- SNTB2 (116470611): beta-syntrophin [K24064]
- SNTB1 (116813556): beta-syntrophin [K24064]
- DTNA (116468618): dystrobrevin alpha [K26998]
- SGCE (116814094): epsilon-sarcoglycan [K27061]
- SGCZ (116473790): zeta-sarcoglycan [K27062]
